One subsystem of EMBL GEMs Tsukamurella pseudospumae JCM 13375, a genome-scale metabolic model of Tsukamurella pseudospumae JCM 13375: 89 reactions and 59 genes.
The model file names no subsystems; reactions are grouped by the subsystem or pathway that their identifiers have in BiGG, VMH, KEGG or MetaCyc, so a group may be only a fragment of its pathway.

1. Adenosine deaminase, EC 3.5.4.4
   Adenosine + H+ + H2O => Inosine + Ammonium  (cytosol)
   Genes: WP_068743590.1

2. Inosine hydrolase, EC 3.2.2.8
   H2O + Inosine => Hypoxanthine + D-Ribose  (cytosol)
   Genes: WP_068569543.1

3. Hypoxanthine dehydrogenase, EC 1.17.1.4
   H2O + Hypoxanthine + NAD+ => H+ + NADH + Xanthine  (cytosol)
   Genes: WP_068743402.1 and WP_082777752.1

4. Purine-nucleoside phosphorylase (Xanthosine), EC 2.4.2.1
   Phosphate + Xanthosine <=> Alpha-D-Ribose 1-phosphate + Xanthine  (cytosol)
   Genes: WP_068570858.1 or WP_068745377.1

5. Purine-nucleoside phosphorylase (Adenosine), EC 2.4.2.1
   Adenosine + Phosphate <=> Adenine + Alpha-D-Ribose 1-phosphate  (cytosol)
   Genes: WP_068570858.1 or WP_068745377.1

6. Adenine phosphoribosyltransferase, EC 2.4.2.8
   Adenine + 5-Phospho-alpha-D-ribose 1-diphosphate => AMP + Diphosphate  (cytosol)
   Genes: WP_068743491.1

7. Purine-nucleoside phosphorylase (Deoxyadenosine), EC 2.4.2.1
   Deoxyadenosine + Phosphate <=> 2-Deoxy-D-ribose 1-phosphate + Adenine  (cytosol)
   Genes: WP_068570858.1 or WP_068745377.1

8. Deoxyuridine phosphorylase, EC 2.4.2.4
   Deoxyuridine + Phosphate <=> 2-Deoxy-D-ribose 1-phosphate + Uracil  (cytosol)
   Genes: WP_068745377.1

9. Purine-nucleoside phosphorylase (Deoxyguanosine), EC 2.4.2.4
   Deoxyguanosine + Phosphate <=> 2-Deoxy-D-ribose 1-phosphate + Guanine  (cytosol)
   Genes: WP_068570858.1 or WP_068745377.1

10. Purine-nucleoside phosphorylase (Deoxyinosine), EC 2.4.2.4
   Deoxyinosine + Phosphate <=> 2-Deoxy-D-ribose 1-phosphate + Hypoxanthine  (cytosol)
   Genes: WP_068570858.1 or WP_068745377.1

11. Thymidine phosphorylase, EC 2.4.2.4
   Phosphate + Thymidine <=> 2-Deoxy-D-ribose 1-phosphate + Thymine  (cytosol)
   Genes: WP_068743585.1

12. Hypoxanthine phosphoribosyltransferase (Hypoxanthine), EC 2.4.2.8
   Hypoxanthine + 5-Phospho-alpha-D-ribose 1-diphosphate => IMP + Diphosphate  (cytosol)
   Genes: WP_068575269.1

13. Purine-nucleoside phosphorylase (Inosine), EC 2.4.2.15
   Inosine + Phosphate <=> Hypoxanthine + Alpha-D-Ribose 1-phosphate  (cytosol)
   Genes: WP_068570858.1 or WP_068745377.1

14. Purine-nucleoside phosphorylase (Guanosine), EC 2.4.2.15
   Guanosine + Phosphate <=> Guanine + Alpha-D-Ribose 1-phosphate  (cytosol)
   Genes: WP_068570858.1 or WP_068745377.1

15. Guanine deaminase, EC 3.5.4.3
   Guanine + H+ + H2O => Ammonium + Xanthine  (cytosol)
   Genes: WP_068569443.1

16. Xanthine dehydrogenase, EC 1.17.1.4
   H2O + NAD+ + Xanthine => H+ + NADH + Urate  (cytosol)
   Genes: WP_068744789.1 or (WP_068743402.1 and WP_082777752.1)

17. Uracil phosphoribosyltransferase, EC 2.4.2.9
   5-Phospho-alpha-D-ribose 1-diphosphate + Uracil => Diphosphate + UMP  (cytosol)
   Genes: WP_068570821.1 or WP_082777725.1

18. 5'-nucleotidase (UMP), EC 3.1.3.5
   H2O + UMP => Phosphate + Uridine  (cytosol)
   Genes: WP_068745981.1

19. Uridine kinase  ATPUridine, EC 2.7.1.48
   ATP + Uridine => ADP + H+ + UMP  (cytosol)
   Genes: WP_068573070.1

20. UMP kinase, EC 2.7.4.4
   ATP + UMP <=> ADP + UDP  (cytosol)
   Genes: WP_068570629.1 or WP_068746343.1

21. Uridine kinase (GTP:Uridine), EC 2.7.1.48
   GTP + Uridine => GDP + H+ + UMP  (cytosol)
   Genes: WP_068573070.1

22. Adenylate kinase, EC 2.7.4.3
   AMP + ATP <=> 2 ADP  (cytosol)
   Genes: WP_068573253.1

23. Adentylate kinase (GTP), EC 2.7.4.4
   AMP + GTP <=> ADP + GDP  (cytosol)
   Genes: WP_068573253.1

24. Adenylate cyclase, EC 4.6.1.1
   ATP => CAMP + Diphosphate  (cytosol)
   Genes: WP_068574315.1 or WP_068574493.1 or WP_068745332.1 or WP_068746554.1 or WP_082789199.1

25. 3',5'-cyclic-nucleotide phosphodiesterase, EC 3.1.4.53
   CAMP + H2O => AMP + H+  (cytosol)
   Genes: WP_068574805.1

26. Adenosine kinase, EC 2.7.1.74
   Adenosine + ATP => ADP + AMP + H+  (cytosol)
   Genes: WP_068569232.1

27. Ap4A synthetase, EC 2.7.7
   2 ATP + H+ => P1,P4-Bis(5'-adenosyl) tetraphosphate + Diphosphate  (cytosol)
   Genes: WP_068746399.1

28. Ap4A hydrolase, EC 3.6.1.41
   P1,P4-Bis(5'-adenosyl) tetraphosphate + H2O => 2 ADP + 2 H+  (cytosol)
   Genes: WP_068744417.1

29. ATP amine hydrolysis (spontaneous), EC 3.5.4.18
   ATP + H+ + H2O => ITP + Ammonium  (cytosol)
   Genes: none (spontaneous)

30. Adentylate kinase (ITP)
   AMP + ITP <=> ADP + IDP  (cytosol)
   Genes: WP_068573253.1

31. Nucleoside-triphosphatase (ITP), EC 3.6.1.5
   H2O + ITP => H+ + IDP + Phosphate  (cytosol)
   Genes: WP_068743804.1

32. Nucleoside triphosphate pyrophosphorylase (itp), EC 3.6.1.8
   H2O + ITP => H+ + IMP + Diphosphate  (cytosol)
   Genes: WP_068570901.1

33. Cytosine deaminase, EC 3.5.4.1
   Cytosine + H+ + H2O => Ammonium + Uracil  (cytosol)
   Genes: WP_068571540.1

34. Cytidine deaminase, EC 3.5.4.5
   Cytidine + H+ + H2O => Ammonium + Uridine  (cytosol)
   Genes: WP_068743583.1

35. ATP:cytidine 5'-phosphotransferase, EC 2.7.1.48
   ATP + Cytidine => ADP + CMP + H+  (cytosol)
   Genes: WP_068573070.1

36. Cytidine kinase (GTP), EC 2.7.1.48
   Cytidine + GTP => CMP + GDP + H+  (cytosol)
   Genes: WP_068573070.1

37. Cytidylate kinase (CMP), EC 2.7.4.25
   ATP + CMP <=> ADP + CDP  (cytosol)
   Genes: WP_068746343.1

38. Nucleoside-diphosphate kinase (ATP:CDP), EC 2.7.4.6
   ATP + CDP <=> ADP + CTP  (cytosol)
   Genes: WP_068571016.1

39. Nucleoside-triphosphatase (CTP), EC 3.6.1.5
   CTP + H2O => CDP + H+ + Phosphate  (cytosol)
   Genes: WP_068743804.1

40. Ribonucleoside-diphosphate reductase (CDP), EC 1.17.4.1
   CDP + Reduced thioredoxin => DCDP + H2O + Oxidized thioredoxin  (cytosol)
   Genes: WP_068744209.1 or WP_068746617.1 or (WP_068572001.1 and WP_068572018.1)

41. Cytidylate kinase (dCMP), EC 2.7.4.25
   ATP + DCMP <=> ADP + DCDP  (cytosol)
   Genes: WP_068746343.1

42. Nucleoside-diphosphate kinase (ATP:dCDP), EC 2.7.4.6
   ATP + DCDP <=> ADP + DCTP  (cytosol)
   Genes: WP_068571016.1

43. DCTP deaminase, EC 3.5.4.13
   DCTP + H+ + H2O => DUTP + Ammonium  (cytosol)
   Genes: WP_068573895.1

44. DUTP diphosphatase, EC 3.6.1.23
   DUTP + H2O => DUMP + H+ + Diphosphate  (cytosol)
   Genes: WP_068572675.1 or WP_068745585.1

45. 5'-nucleotidase (dUMP), EC 3.1.3.89
   DUMP + H2O => Deoxyuridine + Phosphate  (cytosol)
   Genes: WP_068745981.1

46. Thymidylate synthase, EC 2.1.1.45
   DUMP + 5,10-Methylenetetrahydrofolate => 7,8-Dihydrofolate + DTMP  (cytosol)
   Genes: WP_068746492.1

47. DTMP kinase, EC 2.7.4.9
   ATP + DTMP <=> ADP + DTDP  (cytosol)
   Genes: WP_068743772.1

48. Nucleoside-diphosphate kinase (ATP:dTDP), EC 2.7.4.6
   ATP + DTDP <=> ADP + DTTP  (cytosol)
   Genes: WP_068571016.1

49. Nucleoside triphosphate pyrophosphorylase (dttp), EC 3.6.1.19
   DTTP + H2O => DTMP + H+ + Diphosphate  (cytosol)
   Genes: WP_068745585.1 or WP_068747029.1

50. 5'-nucleotidase (dTMP), EC 3.1.3.89
   DTMP + H2O => Phosphate + Thymidine  (cytosol)
   Genes: WP_068745981.1

51. Thymidine kinase (ATP:thymidine), EC 2.7.1.21
   ATP + Thymidine => ADP + DTMP + H+  (cytosol)

52. Nucleoside-diphosphate kinase (ATP:dUDP), EC 2.7.4.6
   ATP + DUDP <=> ADP + DUTP  (cytosol)
   Genes: WP_068571016.1

53. Nucleoside triphosphate pyrophosphorylase (dctp), EC 3.6.1.65
   DCTP + H2O => DCMP + H+ + Diphosphate  (cytosol)
   Genes: WP_068745585.1 or WP_068747029.1

54. Nucleoside triphosphate pyrophosphorylase (ctp), EC 3.6.1.8
   CTP + H2O => CMP + H+ + Diphosphate  (cytosol)
   Genes: WP_068745585.1 or WP_068747029.1

55. Deoxyadenosine deaminase, EC 3.5.4.4
   Deoxyadenosine + H+ + H2O => Deoxyinosine + Ammonium  (cytosol)

56. Diguanylate cyclase
   2 GTP => 2 Diphosphate + Cyclic diguanosine monophosphate  (cytosol)
   Genes: WP_068571935.1 or WP_068574805.1 or WP_068574809.1 or WP_068743382.1 or WP_068743384.1 or WP_068744059.1 or WP_068745172.1 or WP_082778170.1 or WP_082789160.1 or WP_082789337.1

57. GTP diphosphohydrolase, EC 3.6.1.5
   GTP + 2 H2O => GMP + 2 H+ + 2 Phosphate  (cytosol)
   Genes: WP_068743489.1

58. Guanylate kinase (GMP:ATP), EC 2.7.4.8
   ATP + GMP <=> ADP + GDP  (cytosol)
   Genes: WP_068571160.1 or WP_082777724.1

59. GTP amine hydrolysis (spontaneous)
   GTP + H+ + H2O => Ammonium + XTP  (cytosol)
   Genes: none (spontaneous)

60. Nucleoside triphosphate pyrophosphorylase (xtp), EC 3.6.1.66
   H2O + XTP => H+ + Diphosphate + Xanthosine 5'-phosphate  (cytosol)
   Genes: WP_068570901.1

61. Linear diguanylate phosphodiesterase
   H2O + 5-Phosphoguanylyl(3->5)guanosine => 2 GMP + H+  (cytosol)

62. Nucleoside-diphosphate kinase (ATP:GDP), EC 2.7.4.6
   ATP + GDP <=> ADP + GTP  (cytosol)
   Genes: WP_068571016.1

63. Nucleoside-diphosphate kinase (ATP:UDP), EC 2.7.4.6
   ATP + UDP <=> ADP + UTP  (cytosol)
   Genes: WP_068571016.1

64. Nucleoside triphosphate pyrophosphorylase (utp), EC 3.6.1.8
   H2O + UTP => H+ + Diphosphate + UMP  (cytosol)
   Genes: WP_068747029.1

65. Nicotinate-nucleotide adenylyltransferase, EC 2.7.7.18
   ATP + H+ + Nicotinate D-ribonucleotide <=> Deamino-NAD+ + Diphosphate  (cytosol)
   Genes: WP_068572393.1

66. 5'-nucleotidase (XMP), EC 3.1.3.5
   H2O + Xanthosine 5'-phosphate => Phosphate + Xanthosine  (periplasm)
   Genes: WP_068569571.1

67. 5'-nucleotidase (IMP), EC 3.1.3.5
   H2O + IMP => Inosine + Phosphate  (periplasm)
   Genes: WP_068569571.1

68. 5'-nucleotidase (UMP), EC 3.1.3.5
   H2O + UMP => Phosphate + Uridine  (periplasm)
   Genes: WP_068569571.1

69. 5'-nucleotidase (dCMP), EC 3.1.3.89
   DCMP + H2O => Deoxycytidine + Phosphate  (periplasm)
   Genes: WP_068569571.1

70. 5'-nucleotidase (CMP), EC 3.1.3.91
   CMP + H2O => Cytidine + Phosphate  (periplasm)
   Genes: WP_068569571.1

71. 5'-nucleotidase (dTMP), EC 3.1.3.89
   DTMP + H2O => Phosphate + Thymidine  (periplasm)
   Genes: WP_068569571.1

72. 5'-nucleotidase (dAMP), EC 3.1.3.89
   DAMP + H2O => Deoxyadenosine + Phosphate  (periplasm)
   Genes: WP_068569571.1

73. 5'-nucleotidase (AMP), EC 3.1.3.5
   AMP + H2O => Adenosine + Phosphate  (periplasm)
   Genes: WP_068569571.1

74. 5'-nucleotidase (dGMP), EC 3.1.3.89
   DGMP + H2O => Deoxyguanosine + Phosphate  (periplasm)
   Genes: WP_068569571.1

75. 5'-nucleotidase (GMP), EC 3.1.3.5
   GMP + H2O => Guanosine + Phosphate  (periplasm)
   Genes: WP_068569571.1

76. Nucleoside-triphosphatase (GTP), EC 3.6.5.6
   GTP + H2O => GDP + H+ + Phosphate  (cytosol)
   Genes: WP_068743804.1

77. Nucleoside triphosphate pyrophosphorylase (gtp), EC 3.6.1.8
   GTP + H2O => GMP + H+ + Diphosphate  (cytosol)
   Genes: WP_068747029.1

78. Nucleoside triphosphate pyrophosphorylase (atp), EC 3.6.1.8
   ATP + H2O => AMP + H+ + Diphosphate  (cytosol)
   Genes: WP_068747029.1

79. Nucleoside triphosphate tripolyhydrolase
   GTP + H2O => Guanosine + Inorganic triphosphate  (cytosol)
   Genes: WP_068746562.1

80. Ribonucleoside-diphosphate reductase (ADP), EC 1.17.4.1
   ADP + Reduced thioredoxin => DADP + H2O + Oxidized thioredoxin  (cytosol)
   Genes: WP_068744209.1 or WP_068746617.1

81. Deoxyadenylate kinase, EC 2.7.4.3
   ATP + DAMP <=> ADP + DADP  (cytosol)
   Genes: WP_068570154.1

82. Nucleoside-diphosphate kinase (ATP:dADP), EC 2.7.4.6
   ATP + DADP <=> ADP + DATP  (cytosol)
   Genes: WP_068571016.1

83. Nucleoside triphosphate pyrophosphorylase (datp), EC 3.6.1.19
   DATP + H2O => DAMP + H+ + Diphosphate  (cytosol)
   Genes: WP_068745322.1 or WP_068747029.1

84. Ribonucleoside-diphosphate reductase (GDP), EC 1.17.4.1
   GDP + Reduced thioredoxin => DGDP + H2O + Oxidized thioredoxin  (cytosol)
   Genes: WP_068744209.1 or WP_068746617.1 or (WP_068572001.1 and WP_068572018.1)

85. Deoxyguanylate kinase (dGMP:ATP), EC 2.7.4.8
   ATP + DGMP <=> ADP + DGDP  (cytosol)
   Genes: WP_068571160.1 or WP_082777724.1

86. Nucleoside-diphosphate kinase (ATP:dGDP), EC 2.7.4.6
   ATP + DGDP <=> ADP + DGTP  (cytosol)
   Genes: WP_068571016.1

87. Nucleoside triphosphate pyrophosphorylase (dgtp), EC 3.6.1.19
   DGTP + H2O => DGMP + H+ + Diphosphate  (cytosol)
   Genes: WP_068747029.1

88. Nucleoside triphosphate tripolyhydrolase, EC 3.1.5.1
   DGTP + H2O => Deoxyguanosine + Inorganic triphosphate  (cytosol)
   Genes: WP_068746562.1

89. Ribonucleoside-diphosphate reductase (UDP), EC 1.17.4.1
   Reduced thioredoxin + UDP => DUDP + H2O + Oxidized thioredoxin  (cytosol)
   Genes: WP_068744209.1 or WP_068746617.1

Subsystem: Nucleotide Salvage Pathway